# Carbohydrate metabolism > starch metabolism > biosynthesis > plastidial phosphoglucose isomerase

Organism: Allium sativum
Source: MapMan bin assignment (PLAZA 5.0)

Genes assigned to this bin (3):
- Asa2G01753
- Asa4G00617
- Asa8G02204

Identifier: 3.2.2.1
Parent bin: Carbohydrate metabolism > starch metabolism > biosynthesis
